A KEGG organism pathway
Organism: Streptomyces yangpuensis (Prokaryotes > Bacteria > Actinomycetota > Streptomyces)
Projected from a reference pathway through KEGG orthologs, so not all of it need apply to this organism.

Reactions:
  3-Oxo-OPC8-CoA => OPC6-CoA. OPC6-CoA + Acetyl-CoA <=> CoA + 3-Oxo-OPC8-CoA (R07891, EC 2.3.1.16). Catalysed by acetyl-CoA acyltransferase: NRK68_09045, NRK68_10550, NRK68_10690, NRK68_26690.
  3-Oxo-OPC6-CoA => OPC4-CoA. OPC4-CoA + Acetyl-CoA <=> CoA + 3-Oxo-OPC6-CoA (R07895, EC 2.3.1.16). Catalysed by acetyl-CoA acyltransferase: NRK68_09045, NRK68_10550, NRK68_10690, NRK68_26690.
  3-Oxo-OPC4-CoA => (+)-7-Isojasmonic acid CoA. (+)-7-Isojasmonic acid CoA + Acetyl-CoA <=> CoA + 3-Oxo-OPC4-CoA (R07899, EC 2.3.1.16). Catalysed by acetyl-CoA acyltransferase: NRK68_09045, NRK68_10550, NRK68_10690, NRK68_26690.

The pathway described above: alpha-Linolenic acid metabolism - Streptomyces yangpuensis
KEGG pathway syan00592
Class: Metabolism > Lipid metabolism
